One subsystem of EMBL GEMs Tetrasphaera japonica T1 X7, a genome-scale metabolic model of Tetrasphaera japonica T1 X7: 4 reactions and 6 genes.
The model file names no subsystems; reactions are grouped by the subsystem or pathway that their identifiers have in BiGG, VMH, KEGG or MetaCyc, so a group may be only a fragment of its pathway.

reaction | equation | compartment | EC | gene rule | PMID
Betaine-aldehyde dehydrogenase | Betaine aldehyde + H2O + NAD+ => Glycine betaine + 2 H+ + NADH | cytosol | 1.2.1.8 | WP_048550854.1 or WP_048551362.1 or WP_048551633.1 | -
L-cysteine | Hydrogen sulfide + L-Serine => L-Cysteine + H2O | cytosol | 4.2.1.22 | WP_083454302.1 | -
Glycine-cleavage complex | Glycine + H+ + Lipoylprotein => CO2 + S Aminomethyldihydrolipoylprotein | cytosol | 1.4.4.2 | WP_048551512.1 | -
SER AL | L-Serine => H+ + Pyruvate + Ammonia | cytosol | 4.3.1.19 | WP_048549817.1 | -

Subsystem: Glycine, serine and threonine metabolism